A KEGG organism pathway
Organism: Shewanella decolorationis (Prokaryotes > Bacteria > other Gammaproteobacteria > Shewanella)
Projected from a reference pathway through KEGG orthologs, so not all of it need apply to this organism.

[Reaction sequence 1]
1. Acetyl-CoA + Oxaloacetate <=> Citrate. Citrate + CoA <=> Acetyl-CoA + H2O + Oxaloacetate (R00351, EC 2.3.3.1, 2.3.3.5). Catalysed by citrate synthase: D0436_09470; 2-methylcitrate synthase: prpC (D0436_02675).
2. Citrate <=> Isocitrate. Citrate <=> cis-Aconitate + H2O (R01325, EC 4.2.1.3). Catalysed by aconitate hydratase 2 / 2-methylisocitrate dehydratase: acnB (D0436_03025). Then: Isocitrate <=> cis-Aconitate + H2O (R01900, EC 4.2.1.3). Catalysed by aconitate hydratase 2 / 2-methylisocitrate dehydratase: acnB. Alternatively: Citrate <=> Isocitrate (R01324, EC 4.2.1.3). Catalysed by aconitate hydratase 2 / 2-methylisocitrate dehydratase: acnB.
3. Isocitrate => 2-Oxoglutarate. Isocitrate + NADP+ <=> Oxalosuccinate + NADPH + H+ (R01899, EC 1.1.1.42). Catalysed by isocitrate dehydrogenase: D0436_11655. Then: Oxalosuccinate <=> 2-Oxoglutarate + CO2 (R00268, EC 1.1.1.42). Catalysed by isocitrate dehydrogenase: D0436_11655. Alternatively: Isocitrate + NADP+ <=> 2-Oxoglutarate + CO2 + NADPH + H+ (R00267, EC 1.1.1.42). Catalysed by isocitrate dehydrogenase: D0436_11655. Alternatively: Isocitrate + NAD+ <=> 2-Oxoglutarate + CO2 + NADH + H+ (R00709, EC 1.1.1.41). Catalysed by isocitrate dehydrogenase (NAD+): D0436_15365.
4. 2-Oxoglutarate + Enzyme N6-(lipoyl)lysine => [Dihydrolipoyllysine-residue succinyltransferase] S-succinyldihydrolipoyllysine. 2-Oxoglutarate + Thiamin diphosphate <=> 3-Carboxy-1-hydroxypropyl-ThPP + CO2 (R00621, EC 1.2.4.2). Catalysed by 2-oxoglutarate dehydrogenase E1 component: sucA (D0436_09495). Then: 3-Carboxy-1-hydroxypropyl-ThPP + Enzyme N6-(lipoyl)lysine <=> [Dihydrolipoyllysine-residue succinyltransferase] S-succinyldihydrolipoyllysine + Thiamin diphosphate (R03316, EC 1.2.4.2). Catalysed by 2-oxoglutarate dehydrogenase E1 component: sucA. Alternatively: 2-Oxoglutarate + Enzyme N6-(lipoyl)lysine <=> [Dihydrolipoyllysine-residue succinyltransferase] S-succinyldihydrolipoyllysine + CO2 (R01700, EC 1.2.4.2). Catalysed by 2-oxoglutarate dehydrogenase E1 component: sucA.
5. [Dihydrolipoyllysine-residue succinyltransferase] S-succinyldihydrolipoyllysine <=> Succinyl-CoA + Enzyme N6-(dihydrolipoyl)lysine. Succinyl-CoA + Enzyme N6-(dihydrolipoyl)lysine <=> CoA + [Dihydrolipoyllysine-residue succinyltransferase] S-succinyldihydrolipoyllysine (R02570, EC 2.3.1.61). Catalysed by 2-oxoglutarate dehydrogenase E2 component (dihydrolipoamide succinyltransferase): odhB (D0436_09500).
6. Enzyme N6-(dihydrolipoyl)lysine <=> Enzyme N6-(lipoyl)lysine. Enzyme N6-(dihydrolipoyl)lysine + NAD+ <=> Enzyme N6-(lipoyl)lysine + NADH + H+ (R07618, EC 1.8.1.4). Catalysed by dihydrolipoyl dehydrogenase: lpdA (D0436_02995).
7. Succinyl-CoA <=> Succinate. ATP + Succinate + CoA <=> ADP + Orthophosphate + Succinyl-CoA (R00405, EC 6.2.1.5). Catalysed by succinyl-CoA synthetase alpha subunit: sucD (D0436_09510); succinyl-CoA synthetase beta subunit: sucC (D0436_09505).
8. Succinate <=> Fumarate. Quinone + Succinate <=> Hydroquinone + Fumarate (R02164, EC 1.3.5.1). Catalysed by succinate dehydrogenase flavoprotein subunit: D0436_02860; succinate dehydrogenase flavoprotein subunit: sdhA (D0436_09485); succinate dehydrogenase iron-sulfur subunit: D0436_09490; succinate dehydrogenase cytochrome b subunit: sdhC (D0436_09475); succinate dehydrogenase membrane anchor subunit: sdhD (D0436_09480); succinate dehydrogenase iron-sulfur subunit: D0436_02865; succinate dehydrogenase subunit C: D0436_02850, D0436_02855.
9. Fumarate <=> (S)-Malate. (S)-Malate <=> Fumarate + H2O (R01082, EC 4.2.1.2). Catalysed by fumarate hydratase, class I: D0436_12350.
10. (S)-Malate <=> Oxaloacetate. (S)-Malate + NAD+ <=> Oxaloacetate + NADH + H+ (R00342, EC 1.1.1.37). Catalysed by malate dehydrogenase: mdh (D0436_04570).

[Reaction sequence 2]
1. Pyruvate + Thiamin diphosphate => 2-(alpha-Hydroxyethyl)thiamine diphosphate. Pyruvate + Thiamin diphosphate <=> 2-(alpha-Hydroxyethyl)thiamine diphosphate + CO2 (R00014, EC 1.2.4.1). Catalysed by pyruvate dehydrogenase E1 component: aceE (D0436_02985).
2. 2-(alpha-Hydroxyethyl)thiamine diphosphate + Enzyme N6-(lipoyl)lysine <=> [Dihydrolipoyllysine-residue acetyltransferase] S-acetyldihydrolipoyllysine + Thiamin diphosphate (R03270, EC 1.2.4.1). Catalysed by pyruvate dehydrogenase E1 component: aceE.
3. [Dihydrolipoyllysine-residue acetyltransferase] S-acetyldihydrolipoyllysine <=> Acetyl-CoA + Enzyme N6-(dihydrolipoyl)lysine. Acetyl-CoA + Enzyme N6-(dihydrolipoyl)lysine <=> CoA + [Dihydrolipoyllysine-residue acetyltransferase] S-acetyldihydrolipoyllysine (R02569, EC 2.3.1.12). Catalysed by pyruvate dehydrogenase E2 component (dihydrolipoyllysine-residue acetyltransferase): aceF (D0436_02990).
* Alternative to steps 1-3: Pyruvate => Acetyl-CoA. Pyruvate + CoA + NAD+ <=> Acetyl-CoA + CO2 + NADH + H+ (R00209, EC 1.2.1.104). Catalysed by pyruvate dehydrogenase E1 component: aceE; dihydrolipoyl dehydrogenase: lpdA; pyruvate dehydrogenase E2 component (dihydrolipoyllysine-residue acetyltransferase): aceF.
4. Enzyme N6-(dihydrolipoyl)lysine <=> Enzyme N6-(lipoyl)lysine. Reaction R07618 (lpdA), as in step 6 of reaction sequence 1.

[Further reactions]
* Oxaloacetate => Phosphoenolpyruvate. ATP + Oxaloacetate <=> ADP + Phosphoenolpyruvate + CO2 (R00341, EC 4.1.1.49). Catalysed by phosphoenolpyruvate carboxykinase (ATP): D0436_01040.
* Fumarate <=> Succinate. Succinate + 2 Ferricytochrome c <=> Fumarate + 2 Ferrocytochrome c (R13137, EC 1.3.2.4). Catalysed by fumarate reductase (cytochrome): fccA (D0436_17960).

Name of this pathway: Citrate cycle (TCA cycle) - Shewanella decolorationis
KEGG pathway sdeo00020
Class: Metabolism > Carbohydrate metabolism

[Modules complete in this genome]
* Citrate cycle, first carbon oxidation, oxaloacetate => 2-oxoglutarate (M00010)
* Citrate cycle, second carbon oxidation, 2-oxoglutarate => oxaloacetate (M00011)
* Gluconeogenesis, oxaloacetate => fructose-6P (M00003)
* Citrate cycle (TCA cycle, Krebs cycle) (M00009)
* Pyruvate oxidation, pyruvate => acetyl-CoA (M00307)
* Methylcitrate cycle (M00982)
